L-histidine biosynthesis in Methylobacterium oryzae CBMB20

Class: Amino-acid biosynthesis. Proteins placed by automatic annotation (unreviewed entries).

Sub-pathway: L-histidine from 5-phospho-alpha-D-ribose 1-diphosphate
Step 1 of 9: ATP phosphoribosyltransferase (EC 2.4.2.17). Genes: hisG (MOC_4945, A0A089P1Q4)
  1-(5-phospho-beta-D-ribosyl)-ATP + diphosphate = 5-phospho-alpha-D-ribose 1-diphosphate + ATP [RHEA:18473]
Step 2 of 9: phosphoribosyl-ATP diphosphatase (EC 3.6.1.31). Genes: hisE (MOC_1227, A0A089NNN1)
  1-(5-phospho-beta-D-ribosyl)-ATP + H2O = 1-(5-phospho-beta-D-ribosyl)-5'-AMP + diphosphate + H(+) [RHEA:22828]
Step 3 of 9: phosphoribosyl-AMP cyclohydrolase (EC 3.5.4.19); phosphoribosyl-ATP diphosphatase (EC 3.6.1.31). Genes: hisI (MOC_5325, A0A089P2T1)
  1-(5-phospho-beta-D-ribosyl)-5'-AMP + H2O = 1-(5-phospho-beta-D-ribosyl)-5-[(5-phospho-beta-D-ribosylamino)methylideneamino]imidazole-4-carboxamide [RHEA:20049]
  1-(5-phospho-beta-D-ribosyl)-ATP + H2O = 1-(5-phospho-beta-D-ribosyl)-5'-AMP + diphosphate + H(+) [RHEA:22828]
Step 4 of 9: 1-(5-phosphoribosyl)-5-[(5-phosphoribosylamino)methylideneamino]imidazole-4-carboxamide isomerase (EC 5.3.1.16). Genes: hisA (MOC_0626, A0A089NKJ0)
  1-(5-phospho-beta-D-ribosyl)-5-[(5-phospho-beta-D-ribosylamino)methylideneamino]imidazole-4-carboxamide = 5-[(5-phospho-1-deoxy-D-ribulos-1-ylimino)methylamino]-1-(5-phospho-beta-D-ribosyl)imidazole-4-carboxamide [RHEA:15469]
Step 5 of 9: imidazole glycerol-phosphate synthase (EC 4.3.2.10). Genes: hisF (MOC_0627, A0A089NM13)
  5-[(5-phospho-1-deoxy-D-ribulos-1-ylimino)methylamino]-1-(5-phospho-beta-D-ribosyl)imidazole-4-carboxamide + L-glutamine = D-erythro-1-(imidazol-4-yl)glycerol 3-phosphate + 5-amino-1-(5-phospho-beta-D-ribosyl)imidazole-4-carboxamide + L-glutamate + H(+) [RHEA:24793]
Step 5 of 9: imidazole glycerol-phosphate synthase (EC 4.3.2.10); glutaminase (EC 3.5.1.2). Genes: hisH (MOC_0625, A0A089NPF3)
  5-[(5-phospho-1-deoxy-D-ribulos-1-ylimino)methylamino]-1-(5-phospho-beta-D-ribosyl)imidazole-4-carboxamide + L-glutamine = D-erythro-1-(imidazol-4-yl)glycerol 3-phosphate + 5-amino-1-(5-phospho-beta-D-ribosyl)imidazole-4-carboxamide + L-glutamate + H(+) [RHEA:24793]
  L-glutamine + H2O = L-glutamate + NH4(+) [RHEA:15889]
Step 6 of 9: imidazoleglycerol-phosphate dehydratase (EC 4.2.1.19). Genes: hisB (MOC_0623, A0A089NRD6)
  D-erythro-1-(imidazol-4-yl)glycerol 3-phosphate = 3-(imidazol-4-yl)-2-oxopropyl phosphate + H2O [RHEA:11040]
Step 7 of 9: histidinol-phosphate transaminase (EC 2.6.1.9). Genes: hisC (MOC_2278, A0A089NW22)
  L-histidinol phosphate + 2-oxoglutarate = 3-(imidazol-4-yl)-2-oxopropyl phosphate + L-glutamate [RHEA:23744]
Step 8 of 9: histidinol-phosphatase (EC 3.1.3.15). Genes: MOC_5479 (A0A089QF49)
  L-histidinol phosphate + H2O = L-histidinol + phosphate [RHEA:14465]
Step 9 of 9: histidinol dehydrogenase (EC 1.1.1.23). Genes: hisD (MOC_4028, A0A089P140)
  L-histidinol + 2 NAD(+) + H2O = L-histidine + 2 NADH + 3 H(+) [RHEA:20641]
